Cornified envelope formation - Macrosteles quadrilineatus (aster leafhopper)
KEGG pathway mqu04382
Organism: Macrosteles quadrilineatus (aster leafhopper) (Eukaryotes > Animals > Insects > other Insecta)
The steps and any description are KEGG's general ones. This genome's genes are matched to them by orthology.
Class: Organismal Systems > Development and regeneration

## Genes
  128983637: tight junction protein ZO-1-like isoform X1 [K05701]
  shot (128994339): dystonin isoform X1 [K10382]
  128995403: dystonin-like [K10382]
  LanA (128996036): laminin subunit alpha [K06240]
  128986232: collagen alpha-2(IV) chain-like isoform X1 [K06237]
  128999831: collagen alpha-1(IV) chain-like [K06237]
  128999832: collagen alpha-1(IV) chain-like [K06237]
  Liprin-gamma (129003482): kazrin [K28344]
  128999866: annulin-like [K05619; EC 2.3.2.13]
  129000362: hemocyte protein-glutamine gamma-glutamyltransferase-like [K05619; EC 2.3.2.13]
  129001300: annulin-like [K05619; EC 2.3.2.13]
  129004356: LOW QUALITY PROTEIN: hemocyte protein-glutamine gamma-glutamyltransferase-like [K05619; EC 2.3.2.13]
  129004679: hemocyte protein-glutamine gamma-glutamyltransferase-like [K05619; EC 2.3.2.13]
  128984754: elongation of very long chain fatty acids protein 4-like [K10249; EC 2.3.1.199]
  128987054: elongation of very long chain fatty acids protein 4-like [K10249; EC 2.3.1.199]
  129002784: elongation of very long chain fatty acids protein 4-like isoform X1 [K10249; EC 2.3.1.199]
  128994586: long-chain fatty acid transport protein 4-like [K08745; EC 6.2.1.-]
  128995977: long-chain fatty acid transport protein 4-like [K08745; EC 6.2.1.-]
  128999310: long-chain fatty acid transport protein 4-like [K08745; EC 6.2.1.-]
  128999631: long-chain fatty acid transport protein 1-like [K08745; EC 6.2.1.-]
  128999721: long-chain fatty acid transport protein 4-like [K08745; EC 6.2.1.-]
  129000090: long-chain fatty acid transport protein 1-like [K08745; EC 6.2.1.-]
  129003006: long-chain fatty acid transport protein 4-like [K08745; EC 6.2.1.-]
  129003196: long-chain fatty acid transport protein 4-like [K08745; EC 6.2.1.-]
  129005401: long-chain fatty acid transport protein 4-like [K08745; EC 6.2.1.-]
  129005412: long-chain fatty acid transport protein 4-like [K08745; EC 6.2.1.-]
  lace (128986416): serine palmitoyltransferase 2 [K00654; EC 2.3.1.50]
  128990352: serine palmitoyltransferase 1-like [K00654; EC 2.3.1.50]
  128998727: serine palmitoyltransferase 1-like [K00654; EC 2.3.1.50]
  129005627: serine palmitoyltransferase 1-like [K00654; EC 2.3.1.50]
  Kdsr (129002195): 3-ketodihydrosphingosine reductase [K04708; EC 1.1.1.102]
  128997969: ceramide glucosyltransferase-like [K00720; EC 2.4.1.80]
  129005623: ceramide glucosyltransferase-like [K00720; EC 2.4.1.80]
  128990161: putative glucosylceramidase 4 [K01201; EC 3.2.1.45]
  128990162: putative glucosylceramidase 4 [K01201; EC 3.2.1.45]
  128997084: lysosomal acid glucosylceramidase-like [K01201; EC 3.2.1.45]
  128997408: lysosomal acid glucosylceramidase-like [K01201; EC 3.2.1.45]
  129000595: putative glucosylceramidase 4 [K01201; EC 3.2.1.45]
  129000615: putative glucosylceramidase 3 [K01201; EC 3.2.1.45]
  128996540: non-lysosomal glucosylceramidase [K17108; EC 3.2.1.45]
  mts (128990968): serine/threonine-protein phosphatase 2A catalytic subunit alpha isoform [K04382; EC 3.1.3.16]
  Pp2A-29B (128985757): serine/threonine-protein phosphatase 2A 65 kDa regulatory subunit [K03456]
  tws (129003419): protein phosphatase PP2A 55 kDa regulatory subunit isoform X1 [K04354]
  128986567: serine/threonine-protein phosphatase 2A regulatory subunit B'' subunit gamma-like isoform X1 [K11583]
  128991453: uncharacterized protein LOC128991453 isoform X1 [K11583]
  wdb (128985375): serine/threonine-protein phosphatase 2A 56 kDa regulatory subunit alpha isoform [K11584]
  128988435: serine/threonine-protein phosphatase 2A 56 kDa regulatory subunit gamma isoform-like isoform X1 [K11584]
  Fur2 (129001929): furin-like protease 2 [K01349; EC 3.4.21.75]
  129002053: furin-like protease 1, isoforms 1/1-X/2 isoform X1 [K01349; EC 3.4.21.75]
  128998832: uncharacterized protein LOC128998832 [K24552; EC 3.4.23.-]
